Hexose metabolism in Carnobacterium alterfunditum

Class: Carbohydrate metabolism. Proteins placed by automatic annotation (unreviewed entries).

Member: aldose 1-epimerase (EC 5.1.3.3). Genes: SAMN05878443_2150 (A0A1N6HXF4)
  alpha-D-glucose = beta-D-glucose [RHEA:10264]
